Pathway: Sulfur metabolism - Mesocricetus auratus (golden hamster)
KEGG pathway maua00920
Organism: Mesocricetus auratus (golden hamster) (Eukaryotes > Animals > Mammals > Rodents)
Derived from the reference map by orthology, which does not show that the pathway is active here.
Class: Metabolism > Energy metabolism

Sulfur is an essential element for life and the metabolism of organic sulfur compounds plays an important role in the global sulfur cycle. Sulfur occurs in various oxidation states ranging from +6 in sulfate to -2 in sulfide (H2S). Sulfate reduction can occur in both an energy consuming assimilatory pathway and an energy producing dissimilatory pathway. The assimilatory pathway, which is found in a wide range of organisms, produces reduced sulfur compounds for the biosynthesis of S-containing amino acids and does not lead to direct excretion of sulfide. In the dissimilatory pathway, which is restricted to obligatory anaerobic bacterial and archaeal lineages, sulfate (or sulfur) is the terminal electron acceptor of the respiratory chain producing large quantities of inorganic sulfide. Both pathways start from the activation of sulfate by reaction with ATP to form adenylyl sulfate (APS). In the assimilatory pathway APS is converted to 3'-phosphoadenylyl sulfate (PAPS) and then reduced to sulfite, and sulfite is further reduced to sulfide by the assimilatory sulfite reductase. In the dissimilatory pathway APS is directly reduced to sulfite, and sulfite is further reduced to sulfide by the dissimilatory sulfite reductase. The capacity for oxidation of sulfur is quite widespread among bacteria and archaea, comprising phototrophs and chemolithoautotrophs. The SOX (sulfur-oxidation) system is a well-known sulfur oxidation pathway and is found in both photosynthetic and non-photosynthetic sulfur-oxidizing bacteria. Green sulfur bacteria and purple sulfur bacteria carry out anoxygenic photosynthesis with reduced sulfur compounds such as sulfide and elemental sulfur, as well as thiosulfate (in some species with the SOX system), as the electron donor for photoautotrophic growth. In some chemolithoautotrophic sulfur oxidizers (such as Thiobacillus denitrificans), it has been suggested that dissimilatory sulfur reduction enzymes operate in the reverse direction, forming a sulfur oxidation pathway from sulfite to APS and then to sulfate.

## Reactions
- Sulfate <=> Adenylyl sulfate. ATP + Sulfate <=> Diphosphate + Adenylyl sulfate (R00529, EC 2.7.7.4). Catalysed by 3'-phosphoadenosine 5'-phosphosulfate synthase: Papss2 (101825002), Papss1 (101844763).
- Adenylyl sulfate => 3'-Phosphoadenylyl sulfate. ATP + Adenylyl sulfate <=> ADP + 3'-Phosphoadenylyl sulfate (R00509, EC 2.7.1.25). Catalysed by 3'-phosphoadenosine 5'-phosphosulfate synthase: Papss2, Papss1.
- 3'-Phosphoadenylyl sulfate => Adenylyl sulfate. 3'-Phosphoadenylyl sulfate + H2O <=> Adenylyl sulfate + Orthophosphate (R00508, EC 3.1.3.7). Catalysed by 3'(2'), 5'-bisphosphate nucleotidase: Bpnt1 (101836393); Golgi-resident PAP phosphatase: Bpnt2 (101823882).
- Sulfite => Sulfate. Sulfite + Oxygen + H2O <=> Sulfate + Hydrogen peroxide (R00533, EC 1.8.3.1). Catalysed by sulfite oxidase: Suox (101823046).
- Hydrogen sulfide => S-Sulfanylglutathione. Hydrogen sulfide + Glutathione + Quinone <=> S-Sulfanylglutathione + Hydroquinone (R11929, EC 1.8.5.8). Catalysed by eukaryotic sulfide quinone oxidoreductase: Sqor (101840530).
- S-Sulfanylglutathione => Sulfite. S-Sulfanylglutathione + Oxygen + H2O <=> Glutathione + Sulfite (R08678, EC 1.13.11.18). Catalysed by sulfur dioxygenase: Ethe1 (110339335).
- Methanethiol => Hydrogen sulfide. Methanethiol + Oxygen + H2O <=> Hydrogen sulfide + Formaldehyde + Hydrogen peroxide (R01851, EC 1.8.3.4). Catalysed by methanethiol oxidase: 106023276, 106023278.
- Thiosulfate => Sulfite. Thiosulfate + Cyanide ion <=> Sulfite + Thiocyanate (R01931, EC 2.8.1.1). Catalysed by thiosulfate/3-mercaptopyruvate sulfurtransferase: Tst (101830667), Mpst (101830937).
